Organism: Chryseobacterium defluvii. Proteins placed by automatic annotation (unreviewed entries).

Other members. Genes: BCF58_0534 (A0A495SNN8), HNP38_001480 (A0A840KE05)

Pathway: DNA replication (genetic information processing) in Chryseobacterium defluvii.
